Pathway: Cyanoamino acid metabolism - Paraperibacillus marinus
KEGG pathway pmaf00460
Organism: Paraperibacillus marinus (Prokaryotes > Bacteria > Bacilli > Paraperibacillus)
Genes are placed on KEGG's reference pathway by orthology. The organism may not use every step.
Only part of this genome's gene assignments is listed here.
Class: Metabolism > Metabolism of other amino acids

Reactions:
3-Cyano-L-alanine => gamma-Glutamyl-beta-cyanoalanine. 3-Cyano-L-alanine + L-Glutamate <=> gamma-Glutamyl-beta-cyanoalanine + H2O (R03970, EC 2.3.2.2). Catalysed by gamma-glutamyltranspeptidase / glutathione hydrolase: ggt (V1498_12710), ggt (V1498_15480).
3-Aminopropiononitrile => gamma-Glutamyl-beta-aminopropiononitrile. 3-Aminopropiononitrile + L-Glutamate <=> gamma-Glutamyl-beta-aminopropiononitrile + H2O (R03971, EC 2.3.2.2). Catalysed by gamma-glutamyltranspeptidase / glutathione hydrolase: ggt.
Dhurrin => (S)-4-Hydroxymandelonitrile. Dhurrin + H2O <=> (S)-4-Hydroxymandelonitrile + beta-D-Glucose (R10035, EC 3.2.1.21). Catalysed by beta-glucosidase: V1498_12020.
Glycine <=> L-Serine. 5,10-Methylenetetrahydrofolate + Glycine + H2O <=> Tetrahydrofolate + L-Serine (R00945, EC 2.1.2.1). Catalysed by glycine hydroxymethyltransferase: glyA (V1498_21100).
Prunasin => Mandelonitrile. Prunasin + H2O <=> Mandelonitrile + D-Glucose (R02558, EC 3.2.1.21). Catalysed by beta-glucosidase: V1498_12020.
Amygdalin => Prunasin. Prunasin + D-Glucose <=> Amygdalin + H2O (R02985, EC 3.2.1.21). Catalysed by beta-glucosidase: V1498_12020.
Lotaustralin => (2R)-2-Hydroxy-2-methylbutanenitrile. Lotaustralin + H2O <=> (2R)-2-Hydroxy-2-methylbutanenitrile + beta-D-Glucose (R10039, EC 3.2.1.21). Catalysed by beta-glucosidase: V1498_12020.
Linamarin => Acetone cyanohydrin. Linamarin + H2O <=> Acetone cyanohydrin + beta-D-Glucose (R10040, EC 3.2.1.21). Catalysed by beta-glucosidase: V1498_12020.
